Pyrimidine biosynthesis in Sulfuricystis multivorans J5B

Genome GCF_003966565.1 (Betaproteobacteria); 10 of 10 orthologous groups present.

- PyrB, Asparta (COG0540; Hte carbamoyltransferase, catalytic subunit): EL335_RS12435 (WP_126447370.1, 329 aa)
- PyrC, Dihydroorotase (COG0418; EC 3.5.2.3): EL335_RS10485 (WP_126446696.1, 347 aa)
  (S)-dihydroorotate + H2O = N-carbamoyl-L-aspartate + H(+)
- AllB, Dihydroorotase (COG0044; EC 3.5.2.3): EL335_RS12440 (WP_126447372.1, 432 aa)
  (S)-dihydroorotate + H2O = N-carbamoyl-L-aspartate + H(+)
- PyrD, Dihydroorotate dehydrogenase (COG0167; EC 1.3.5.2): EL335_RS06050 (WP_284155471.1, 339 aa)
  (S)-dihydroorotate + a quinone = orotate + a quinol
- PyrE, Orotate phosphoribosyltransferase (COG0461; EC 2.4.2.10): EL335_RS00450 (WP_126443728.1, 217 aa)
  orotidine 5'-phosphate + diphosphate = orotate + 5-phospho-alpha-D-ribose 1-diphosphate
- PyrF, Orotidine-5'-phosphate decarboxylase (COG0284; EC 4.1.1.23): EL335_RS01745 (WP_126443958.1, 282 aa)
  orotidine 5'-phosphate + H(+) = UMP + CO2
- Adk, Adenylate kinase (COG0563; EC 2.7.4.3): EL335_RS08390 (WP_126445898.1, 218 aa)
  AMP + ATP = 2 ADP
- PyrH, Uridylate kinase (COG0528; EC 2.7.4.22): EL335_RS04510 (WP_126444507.1, 240 aa)
  UMP + ATP = UDP + ADP
- Ndk, Nucleoside diphosphate kinase (COG0105; EC 2.7.4.6): EL335_RS04920 (WP_126444660.1, 142 aa)
  (1) a ribonucleoside 5'-diphosphate + ATP = a ribonucleoside 5'-triphosphate + ADP. (2) a 2'-deoxyribonucleoside 5'-diphosphate + ATP = a 2'-deoxyribonucleoside 5'-triphosphate + ADP
- PyrG, CTP synthase (UTP-ammonia lyase) (COG0504; EC 6.3.4.2): EL335_RS07150 (WP_126445447.1, 545 aa)
  UTP + L-glutamine + ATP + H2O = CTP + L-glutamate + ADP + phosphate + 2 H(+)
